Tetrahydrofolate biosynthesis in Marinococcus halophilus

Class: Cofactor biosynthesis. Proteins placed by automatic annotation (unreviewed entries).

Sub-pathway: 2-amino-4-hydroxy-6-hydroxymethyl-7,8-dihydropteridine diphosphate from 7,8-dihydroneopterin triphosphate
Step 3 of 4: dihydroneopterin aldolase (EC 4.1.2.25). Genes: folB (MHA01_27160, A0A510YAX2)
  7,8-dihydroneopterin = 6-hydroxymethyl-7,8-dihydropterin + glycolaldehyde [RHEA:10540]
Step 4 of 4: 2-amino-4-hydroxy-6-hydroxymethyldihydropteridine diphosphokinase (EC 2.7.6.3). Genes: MHA01_27170 (A0A510Y8V6)
  6-hydroxymethyl-7,8-dihydropterin + ATP = (7,8-dihydropterin-6-yl)methyl diphosphate + AMP + H(+) [RHEA:11412]

Sub-pathway: 7,8-dihydrofolate from 2-amino-4-hydroxy-6-hydroxymethyl-7,8-dihydropteridine diphosphate and 4-aminobenzoate
Step 1 of 2: dihydropteroate synthase (EC 2.5.1.15). Genes: sul (MHA01_27150, A0A510Y8W0)
  (7,8-dihydropterin-6-yl)methyl diphosphate + 4-aminobenzoate = 7,8-dihydropteroate + diphosphate [RHEA:19949]

Sub-pathway: 5,6,7,8-tetrahydrofolate from 7,8-dihydrofolate
Step 1 of 1: dihydrofolate reductase (EC 1.5.1.3). Genes: dfrA (MHA01_24010, A0A510Y7Z8)
  (6S)-5,6,7,8-tetrahydrofolate + NADP(+) = 7,8-dihydrofolate + NADPH + H(+) [RHEA:15009]
